mandelate degradation I in Hypericibacter adhaerens
Subsystem of Hypericibacter-adhaerens (paromita98/RECONSTRUCTION-OF-GENOME-SCALE-METABOLIC-MODEL), a genome-scale metabolic model of Hypericibacter adhaerens. It holds 16 reactions and 26 genes.

1. 4-Hydroxybenzoylformate carboxy-lyase (rxn01933_c0), EC 4.1.1.7
   H+ + 4-Hydroxybenzoylformate → CO2 + p-Hydroxybenzaldehyde  (cytosol)
   KEGG R02672; MetaNetX MNXR107657

2. 4-hydroxybenzaldehyde:NAD+ oxidoreductase (rxn00957_c0), EC 1.2.1.28
   H2O + NAD + p-Hydroxybenzaldehyde ⇌ 2 H+ + NADH + 4-Hydroxybenzoate  (cytosol)
   Genes: NZ_CP042582_1_1089426_1090826 or NZ_CP042582_1_1991509_1992978 or NZ_CP042582_1_2425901_2427379 or NZ_CP042582_1_2951459_2949939 or NZ_CP042582_1_2965602_2967047 or NZ_CP042582_1_3361467_3360052 or NZ_CP042582_1_4032008_4030560 or NZ_CP042582_1_4076537_4075089 or NZ_CP042582_1_5062158_5063603 or NZ_CP042582_1_5355824_5357293 or NZ_CP042582_1_714560_713142 or NZ_CP042582_1_716219_714801
   KEGG R01293; MetaNetX MNXR105209

3. 4-Hydroxybenzaldehyde:NADP+ oxidoreductase (rxn00958_c0), EC 1.2.1.7
   H2O + NADP + p-Hydroxybenzaldehyde ⇌ 2 H+ + NADPH + 4-Hydroxybenzoate  (cytosol)
   KEGG R01294; MetaNetX MNXR106904

4. mandelate racemase (rxn02688_c0), EC 5.1.2.2
   (S)-Mandelate ⇌ (R)-Mandelate  (cytosol)
   KEGG R03791; MetaNetX MNXR108427

5. (S)-4-Hydroxymandelate racemase (rxn02904_c0), EC 5.1.2.2
   (S)-4-Hydroxymandelate ⇌ (R)-4-Hydroxymandelate  (cytosol)
   KEGG R04161; MetaNetX MNXR108699

6. p-Methylbenzaldehyde:NADP+ oxidoreductase (rxn03601_c0), EC 1.2.1.28
   H2O + NADP + p-Tolualdehyde ⇌ 2 H+ + NADPH + Toluate  (cytosol)
   Genes: NZ_CP042582_1_1089426_1090826 or NZ_CP042582_1_1793928_1795355 or NZ_CP042582_1_1991509_1992978 or NZ_CP042582_1_2425901_2427379 or NZ_CP042582_1_2951459_2949939 or NZ_CP042582_1_2965602_2967047 or NZ_CP042582_1_4032008_4030560 or NZ_CP042582_1_5062158_5063603 or NZ_CP042582_1_5321976_5320555 or NZ_CP042582_1_722173_720722
   KEGG R05289; MetaNetX MNXR109459

7. Benzaldehyde dehydrogenase (rxn12782_c0), EC 1.2.1.7
   H2O + NAD + p-Tolualdehyde ⇌ 2 H+ + NADH + Toluate  (cytosol)
   MetaNetX MNXR95031

8. rxn03934 (rxn03934_c0), EC 1.2.1.28
   H2O + NADP + o-Tolualdehyde ⇌ 2 H+ + NADPH + o-Toluate  (cytosol)
   Genes: NZ_CP042582_1_1089426_1090826 or NZ_CP042582_1_1793928_1795355 or NZ_CP042582_1_1991509_1992978 or NZ_CP042582_1_2425901_2427379 or NZ_CP042582_1_2951459_2949939 or NZ_CP042582_1_2965602_2967047 or NZ_CP042582_1_4032008_4030560 or NZ_CP042582_1_5062158_5063603 or NZ_CP042582_1_5321976_5320555 or NZ_CP042582_1_722173_720722
   KEGG R05663; MetaNetX MNXR109745

9. rxn03935 (rxn03935_c0), EC 1.2.1.28
   H2O + NADP + m-Tolualdehyde ⇌ 2 H+ + NADPH + m-toluate  (cytosol)
   Genes: NZ_CP042582_1_1089426_1090826 or NZ_CP042582_1_1793928_1795355 or NZ_CP042582_1_1991509_1992978 or NZ_CP042582_1_2425901_2427379 or NZ_CP042582_1_2951459_2949939 or NZ_CP042582_1_2965602_2967047 or NZ_CP042582_1_4032008_4030560 or NZ_CP042582_1_5062158_5063603 or NZ_CP042582_1_5321976_5320555 or NZ_CP042582_1_722173_720722
   KEGG R05664; MetaNetX MNXR109746

10. Benzaldehyde dehydrogenase (rxn12781_c0), EC 1.2.1.7
   H2O + NAD + m-Tolualdehyde ⇌ 2 H+ + NADH + m-toluate  (cytosol)
   MetaNetX MNXR94915

11. (S)-2-hydroxy-2-phenylacetate:acceptor 2-oxidoreductase (rxn07479_c0), EC 1.1.99.31
   H+ + FMN + (S)-Mandelate → Benzoylformate + FMNH2  (cytosol)
   Genes: NZ_CP042582_1_314810_315967
   KEGG R07664; MetaNetX MNXR111259

12. benzoylformate carboxy-lyase (benzaldehyde-forming) (rxn01294_c0), EC 4.1.1.7
   H+ + Benzoylformate → CO2 + Benzaldehyde  (cytosol)
   KEGG R01764; MetaNetX MNXR107162

13. Benzaldehyde:NAD+ oxidoreductase (rxn01032_c0), EC 1.2.1.29
   H2O + NAD + Benzaldehyde ⇌ 2 H+ + NADH + Benzoate  (cytosol)
   Genes: NZ_CP042582_1_1089414_1090832 or NZ_CP042582_1_1991509_1992978 or NZ_CP042582_1_2425892_2427355 or NZ_CP042582_1_2951513_2950020 or NZ_CP042582_1_2965782_2967065 or NZ_CP042582_1_3060313_3058838 or NZ_CP042582_1_3361461_3360064 or NZ_CP042582_1_4032008_4030560 or NZ_CP042582_1_4076537_4075089 or NZ_CP042582_1_4664084_4662636 or NZ_CP042582_1_5062143_5063585 or NZ_CP042582_1_5118414_5119880 or NZ_CP042582_1_5321976_5320555 or NZ_CP042582_1_5355824_5357293 or NZ_CP042582_1_714596_713151 or NZ_CP042582_1_716219_714801 or NZ_CP042582_1_722173_720722
   KEGG R01419, R01486; MetaNetX MNXR96365

14. benzaldehyde:NADP+ oxidoreductase (rxn01033_c0), EC 1.2.1.7
   H2O + NADP + Benzaldehyde ⇌ 2 H+ + NADPH + Benzoate  (cytosol)
   KEGG R01420; MetaNetX MNXR106982

15. 3-hydroxybenzaldehyde:NADP+ oxidoreductase (rxn07481_c0), EC 1.2.1.7
   H2O + NADP + 3-Hydroxybenzaldehyde ⇌ 2 H+ + NADPH + 3-Hydroxybenzoate  (cytosol)
   KEGG R07666; MetaNetX MNXR111261

16. 3-hydroxybenzaldehyde:NAD+ oxidoreductase (rxn07482_c0), EC 1.2.1.28
   H2O + NAD + 3-Hydroxybenzaldehyde ⇌ 2 H+ + NADH + 3-Hydroxybenzoate  (cytosol)
   Genes: NZ_CP042582_1_1089426_1090826 or NZ_CP042582_1_1991509_1992978 or NZ_CP042582_1_2425901_2427379 or NZ_CP042582_1_2951459_2949939 or NZ_CP042582_1_2965602_2967047 or NZ_CP042582_1_3361467_3360052 or NZ_CP042582_1_4032008_4030560 or NZ_CP042582_1_4076537_4075089 or NZ_CP042582_1_5062158_5063603 or NZ_CP042582_1_5355824_5357293 or NZ_CP042582_1_714560_713142 or NZ_CP042582_1_716219_714801
   KEGG R07667; MetaNetX MNXR111262

Genes: NZ_CP042582_1_1089426_1090826, NZ_CP042582_1_1991509_1992978, NZ_CP042582_1_2425901_2427379, NZ_CP042582_1_2951459_2949939, NZ_CP042582_1_2965602_2967047, NZ_CP042582_1_3361467_3360052, NZ_CP042582_1_4032008_4030560, NZ_CP042582_1_4076537_4075089, NZ_CP042582_1_5062158_5063603, NZ_CP042582_1_5355824_5357293, NZ_CP042582_1_714560_713142, NZ_CP042582_1_716219_714801, NZ_CP042582_1_1089414_1090832, NZ_CP042582_1_2425892_2427355, NZ_CP042582_1_2951513_2950020, NZ_CP042582_1_2965782_2967065, NZ_CP042582_1_3060313_3058838, NZ_CP042582_1_3361461_3360064, NZ_CP042582_1_4664084_4662636, NZ_CP042582_1_5062143_5063585, NZ_CP042582_1_5118414_5119880, NZ_CP042582_1_5321976_5320555, NZ_CP042582_1_714596_713151, NZ_CP042582_1_722173_720722, NZ_CP042582_1_1793928_1795355, NZ_CP042582_1_314810_315967